Organism: Iodobacter ciconiae. Proteins placed by automatic annotation (unreviewed entries).

Sub-pathway: malonyl-CoA from acetyl-CoA
Step 1 of 1: biotin carboxylase (EC 6.3.4.14). Genes: accC (EJO50_01035, A0A3S8ZP17)
  N(6)-biotinyl-L-lysyl-[protein] + hydrogencarbonate + ATP = N(6)-carboxybiotinyl-L-lysyl-[protein] + ADP + phosphate + H(+) [RHEA:13501]
Step 1 of 1: acetyl-CoA carboxytransferase (EC 2.1.3.15). Genes: accA (EJO50_05195, A0A3S8ZR14), accD (EJO50_06930, A0A3S8ZRX5)
  N(6)-carboxybiotinyl-L-lysyl-[protein] + acetyl-CoA = N(6)-biotinyl-L-lysyl-[protein] + malonyl-CoA [RHEA:54728]

Pathway: malonyl-CoA biosynthesis (lipid metabolism) in Iodobacter ciconiae.
